Lipoprotein biosynthesis (diacylglyceryl transfer) in Maribacter spongiicola

Class: Protein modification. Proteins placed by automatic annotation (unreviewed entries).

Member: phosphatidylglycerol--prolipoprotein diacylglyceryl transferase (EC 2.5.1.145). Genes: lgt (CLV90_1293, A0A4R7K816)
  L-cysteinyl-[prolipoprotein] + a 1,2-diacyl-sn-glycero-3-phospho-(1'-sn-glycerol) = an S-1,2-diacyl-sn-glyceryl-L-cysteinyl-[prolipoprotein] + sn-glycerol 1-phosphate + H(+) [RHEA:56712]
